D-Amino acid metabolism - Cheilinus undulatus (humphead wrasse)
KEGG pathway cud00470
Organism: Cheilinus undulatus (humphead wrasse) (Eukaryotes > Animals > Fishes > other Teleostei)
Genes are placed on KEGG's reference pathway by orthology. The organism may not use every step.
Class: Metabolism > Metabolism of other amino acids

## Reactions
- cis-4-Hydroxy-D-proline => 1-Pyrroline-4-hydroxy-2-carboxylate. cis-4-Hydroxy-D-proline + Oxygen <=> 1-Pyrroline-4-hydroxy-2-carboxylate + Hydrogen peroxide (R04221, EC 1.4.3.3). Catalysed by D-amino-acid oxidase: 121509370.
- D-Ornithine => 5-Amino-2-oxopentanoic acid. D-Ornithine + H2O + Oxygen <=> 5-Amino-2-oxopentanoic acid + Ammonia + Hydrogen peroxide (R02457, EC 1.4.3.3). Catalysed by D-amino-acid oxidase: 121509370.
- D-Arginine => 5-Guanidino-2-oxopentanoate. D-Arginine + H2O + Oxygen <=> 5-Guanidino-2-oxopentanoate + Ammonia + Hydrogen peroxide (R02923, EC 1.4.3.3). Catalysed by D-amino-acid oxidase: 121509370.
- D-Aspartate => Oxaloacetate. D-Aspartate + H2O + Oxygen <=> Oxaloacetate + Ammonia + Hydrogen peroxide (R00359, EC 1.4.3.1). Catalysed by D-aspartate oxidase: ddo (121525862).
- D-Glutamine => D-Glutamate. D-Glutamine + H2O <=> D-Glutamate + Ammonia (R01579, EC 3.5.1.2). Catalysed by glutaminase: glsa (121506227), glsl (121515401), gls2a (121517232), 121522340, gls2b (121529545).
- D-Glutamate => 5-Oxo-D-proline. D-Glutamate <=> 5-Oxo-D-proline + H2O (R01583, EC 4.2.1.48). Catalysed by D-glutamate cyclase: 121526235, 121526683.
- D-Serine <=> Pyruvate. D-Serine <=> Pyruvate + Ammonia (R00221, EC 4.3.1.18). Catalysed by D-serine ammonia-lyase: zgc:162816 (121520448).
- D-Proline => 1-Pyrroline-2-carboxylate. D-Proline + Oxygen <=> 1-Pyrroline-2-carboxylate + Hydrogen peroxide (R02894, EC 1.4.3.3). Catalysed by D-amino-acid oxidase: 121509370.
